Organism: Streptoalloteichus hindustanus. Proteins placed by automatic annotation (unreviewed entries).

Sub-pathway: acetyl-CoA from acetate
Step 1 of 2: acetate kinase (EC 2.7.2.1). Genes: ackA (SAMN05444320_103129, A0A1M5AI16)
  acetate + ATP = acetyl phosphate + ADP [RHEA:11352]

Pathway: acetyl-CoA biosynthesis (metabolic intermediate biosynthesis) in Streptoalloteichus hindustanus.
